Pathway: RNA degradation - Metallumcola ferriviriculae
KEGG pathway dbc03018
Organism: Metallumcola ferriviriculae (Prokaryotes > Bacteria > Clostridia > Metallumcola)
Derived from the reference map by orthology, which does not show that the pathway is active here.
Only part of this genome's gene assignments is listed here.
Class: Genetic Information Processing > Folding, sorting and degradation

Genes
- pfkA (MFMK1_003186): 6-phosphofructokinase 1 [K00850; EC 2.7.1.11]
- pnp (MFMK1_002096): polyribonucleotide nucleotidyltransferase [K00962; EC 2.7.7.8]
- eno (MFMK1_000745): enolase 1/2/3 [K01689; EC 4.2.1.11]
- rho (MFMK1_000597): transcription termination factor Rho [K03628]
- recQ (MFMK1_001402): ATP-dependent DNA helicase RecQ [K03654; EC 5.6.2.4]
- hfq (MFMK1_002194): host factor-I protein [K03666]
- dnaK (MFMK1_001069): molecular chaperone DnaK [K04043]
- groL (MFMK1_003371): chaperonin GroEL [K04077; EC 5.6.1.7]
- rnr (MFMK1_000751): ribonuclease R [K12573; EC 3.1.13.1]
- rny (MFMK1_002171): ribonucrease Y [K18682; EC 3.1.-.-]
